One subsystem of KBase model GCF_000346595.1, a genome-scale metabolic model of Candidatus Liberibacter asiaticus str. gxpsy: 9 reactions and 2 genes.
The model file names no subsystems; reactions are grouped by the subsystem or pathway that their identifiers have in BiGG, VMH, KEGG or MetaCyc, so a group may be only a fragment of its pathway.

1. GTP 8,9-hydrolase, EC 3.5.4.16
   H2O + GTP → Formamidopyrimidine nucleoside triphosphate  (cytosol)
   Genes: WSI_RS03805

2. formamidopyrimidine nucleoside triphosphate amidohydrolase, EC 3.5.4.16
   H2O + Formamidopyrimidine nucleoside triphosphate ⇌ Formate + H+ + 2,5-Diaminopyrimidine nucleoside triphosphate  (cytosol)
   Genes: WSI_RS03805

3. 2,5-Diaminopyrimidine nucleoside triphosphate mutase, EC 3.5.4.16
   2,5-Diaminopyrimidine nucleoside triphosphate ⇌ 2,5-Diamino-6-(5'-triphosphoryl-3',4'-trihydroxy-2'-oxopentyl)- amino-4-oxopyrimidine  (cytosol)
   Genes: WSI_RS03805

4. 2-Amino-4-hydroxy-6-(erythro-1,2,3-trihydroxypropyl) dihydropteridine triphosphate hydrolase, EC 3.5.4.16
   2,5-Diamino-6-(5'-triphosphoryl-3',4'-trihydroxy-2'-oxopentyl)- amino-4-oxopyrimidine → H2O + 7,8-Dihydroneopterin 3'-triphosphate  (cytosol)
   Genes: WSI_RS03805

5. 2-Amino-4-hydroxy-6-(erythro-1,2,3-trihydroxypropyl) dihydropteridine triphosphate phosphohydrolase (alkaline optimum), EC 3.1.3.1
   3 H2O + 7,8-Dihydroneopterin 3'-triphosphate → 3 Phosphate + 3 H+ + Dihydroneopterin  (cytosol)

6. 2-amino-4-hydroxy-6-(D-erythro-1,2,3-trihydroxypropyl)-7,8-dihydropteridine glycolaldehyde-lyase, EC 4.1.2.25
   Dihydroneopterin → Glycolaldehyde + 6-hydroxymethyl dihydropterin  (cytosol)

7. 2-amino-4-hydroxy-6-hydroxymethyl-7,8-dihydropteridine:4-aminobenzoate 2-amino-4-hydroxydihydropteridine-6-methenyltransferase, EC 2.5.1.15
   ABEE + 6-hydroxymethyl dihydropterin → H2O + Dihydropteroate  (cytosol)

8. 7,8-dihydropteroate:L-glutamate ligase (ADP-forming), EC 6.3.2.12, 6.3.2.17
   ATP + L-Glutamate + Dihydropteroate → ADP + Phosphate + H+ + Dihydrofolate  (cytosol)
   Genes: WSI_RS01865

9. Tetrahydrofolate:L-glutamate gamma-ligase (ADP-forming), EC 6.3.2.17
   ATP + L-Glutamate + Tetrahydrofolate → ADP + Phosphate + H+ + THF-L-glutamate  (cytosol)
   Genes: WSI_RS01865

Genes: WSI_RS03805, WSI_RS01865

Subsystem: Folate biosynthesis